UDP-N-acetyl-alpha-D-glucosamine biosynthesis in Streptococcus urinalis 2285-97

Class: Nucleotide-sugar biosynthesis. Proteins placed by automatic annotation (unreviewed entries).

Sub-pathway: UDP-N-acetyl-alpha-D-glucosamine from N-acetyl-alpha-D-glucosamine 1-phosphate
Step 1 of 1: UDP-N-acetylglucosamine diphosphorylase (EC 2.7.7.23); glucosamine-1-phosphate N-acetyltransferase (EC 2.3.1.157). Genes: glmU (STRUR_1695, G5KCF7)
  N-acetyl-alpha-D-glucosamine 1-phosphate + UTP + H(+) = UDP-N-acetyl-alpha-D-glucosamine + diphosphate [RHEA:13509]
  alpha-D-glucosamine 1-phosphate + acetyl-CoA = N-acetyl-alpha-D-glucosamine 1-phosphate + CoA + H(+) [RHEA:13725]
